FAD biosynthesis in Odocoileus virginianus

Class: Cofactor biosynthesis. Proteins placed by automatic annotation (unreviewed entries).

Sub-pathway: FAD from FMN
Step 1 of 1: FAD synthase (EC 2.7.7.2). Genes: FLAD1 (A0A6J0Z408)
  FMN + ATP + H(+) = FAD + diphosphate [RHEA:17237]
